A KEGG organism pathway
Organism: Moniliophthora perniciosa (Eukaryotes > Fungi > Basidiomycetes > Agaricomycetes)
Genes are placed on KEGG's reference pathway by orthology. The organism may not use every step.

Genes:
MPER_07179: hypothetical protein [K12373; EC 3.2.1.52]
MPER_14666: hypothetical protein [K01191; EC 3.2.1.24]
MPER_12203: hypothetical protein [K01192; EC 3.2.1.25]
MPER_10430: hypothetical protein [K01206; EC 3.2.1.51]
MPER_11503: hypothetical protein [K15923; EC 3.2.1.51]

Name of this pathway: Other glycan degradation - Moniliophthora perniciosa
KEGG pathway mpr00511
Class: Metabolism > Glycan biosynthesis and metabolism
